# Biosynthesis of various siderophores - Streptomyces explomaris
KEGG pathway sexp00975
Organism: Streptomyces explomaris (Prokaryotes > Bacteria > Actinomycetota > Streptomyces)
The steps and any description are KEGG's general ones. This genome's genes are matched to them by orthology.
Only part of this genome's gene assignments is listed here.
Class: Metabolism > Biosynthesis of other secondary metabolites

## Reactions
- O-Phospho-L-serine => N-[(2S)-2-Amino-2-carboxyethyl]-L-glutamate. O-Phospho-L-serine + L-Glutamate <=> N-[(2S)-2-Amino-2-carboxyethyl]-L-glutamate + Orthophosphate (R11705, EC 2.5.1.140). Catalysed by N-(2-amino-2-carboxyethyl)-L-glutamate synthase: sbnA (SLV14_003497), sbnA (SLV14_007175), sbnA (SLV14_007200).
- Links L-Aspartate 4-semialdehyde and L-2,4-Diaminobutanoate. L-Glutamate + L-Aspartate 4-semialdehyde <=> 2-Oxoglutarate + L-2,4-Diaminobutanoate (R06977, EC 2.6.1.76). Catalysed by diaminobutyrate-2-oxoglutarate transaminase: ectB (SLV14_006040).
